Organism: Parasphingopyxis marina. Proteins placed by automatic annotation (unreviewed entries).

Sub-pathway: L-glutamate and succinate from L-arginine
Step 2 of 5: N-succinylarginine dihydrolase (EC 3.5.3.23). Genes: astB (H6P80_10270, A0A842HYJ6)
  N(2)-succinyl-L-arginine + 2 H2O + 2 H(+) = N(2)-succinyl-L-ornithine + 2 NH4(+) + CO2 [RHEA:19533]

Pathway: L-arginine degradation via AST pathway (amino-acid degradation) in Parasphingopyxis marina.
